Pathway: Amino sugar and nucleotide sugar metabolism - Nestor notabilis (Kea)
KEGG pathway nnt00520
Organism: Nestor notabilis (Kea) (Eukaryotes > Animals > Birds > Psittaciformes)
Genes are placed on KEGG's reference pathway by orthology. The organism may not use every step.
Class: Metabolism > Glycan biosynthesis and metabolism

UDP-GlcNAc biosynthesis, eukaryotes, Fru-6P => UDP-GlcNAc (module M00892, complete in this genome):
(1) D-Fructose 6-phosphate => D-Glucosamine 6-phosphate. L-Glutamine + D-Fructose 6-phosphate <=> L-Glutamate + D-Glucosamine 6-phosphate (R00768, EC 2.6.1.16). Catalysed by glutamine---fructose-6-phosphate transaminase (isomerizing): GFPT1 (104409588), GFPT2 (104411404).
(2) D-Glucosamine 6-phosphate => N-Acetyl-D-glucosamine 6-phosphate. Acetyl-CoA + D-Glucosamine 6-phosphate <=> CoA + N-Acetyl-D-glucosamine 6-phosphate (R02058, EC 2.3.1.4). Catalysed by glucosamine-phosphate N-acetyltransferase: GNPNAT1 (104399177).
(3) N-Acetyl-D-glucosamine 6-phosphate <=> N-Acetyl-alpha-D-glucosamine 1-phosphate (R08193, EC 5.4.2.3). Catalysed by phosphoacetylglucosamine mutase: PGM3 (104412807).
(4) N-Acetyl-alpha-D-glucosamine 1-phosphate => UDP-N-acetyl-alpha-D-glucosamine. UTP + N-Acetyl-alpha-D-glucosamine 1-phosphate <=> Diphosphate + UDP-N-acetyl-alpha-D-glucosamine (R00416, EC 2.7.7.23). Catalysed by UDP-N-acetylglucosamine/UDP-N-acetylgalactosamine diphosphorylase: UAP1L1 (104400124), UAP1 (104408309).

UDP-Glc biosynthesis, Glc => UDP-Glc (module M00549, complete in this genome):
(1) alpha-D-Glucose => alpha-D-Glucose 6-phosphate. ATP + alpha-D-Glucose <=> ADP + alpha-D-Glucose 6-phosphate (R01786, EC 2.7.1.1). Catalysed by hexokinase: 104402561, HKDC1 (104407740), HK1 (104409893), 104410516.
(2) alpha-D-Glucose 6-phosphate <=> D-Glucose 1-phosphate. D-Glucose 1-phosphate <=> alpha-D-Glucose 6-phosphate (R00959, EC 5.4.2.2). Catalysed by phosphoglucomutase: PGM1 (104404376); phosphoglucomutase / phosphopentomutase: PGM2 (104413743).
(3) D-Glucose 1-phosphate <=> UDP-glucose. UTP + D-Glucose 1-phosphate <=> Diphosphate + UDP-glucose (R00289, EC 2.7.7.9). Catalysed by UTP--glucose-1-phosphate uridylyltransferase: UGP2 (104412490).

GDP-Man biosynthesis, Man => GDP-Man (module M01015, complete in this genome):
(1) D-Mannose => D-Mannose 6-phosphate. ATP + D-Mannose <=> ADP + D-Mannose 6-phosphate (R01326, EC 2.7.1.1). Catalysed by hexokinase: 104402561, HKDC1, HK1, 104410516.
(2) D-Mannose 6-phosphate <=> D-Mannose 1-phosphate (R01818, EC 5.4.2.8). Catalysed by phosphomannomutase: PMM2 (104403657), PMM1 (104406591).
(3) D-Mannose 1-phosphate <=> GDP-mannose. GTP + D-Mannose 1-phosphate <=> Diphosphate + GDP-mannose (R00885, EC 2.7.7.13). Catalysed by mannose-1-phosphate guanylyltransferase: GMPPB (104408955), GMPPA (104412888).

UDP-Gal biosynthesis, Gal => UDP-Gal (module M00554, complete in this genome):
(1) alpha-D-Galactose => alpha-D-Galactose 1-phosphate. ATP + alpha-D-Galactose <=> ADP + alpha-D-Galactose 1-phosphate (R01092, EC 2.7.1.6). Catalysed by galactokinase: GALK1 (104399443).
(2) alpha-D-Galactose 1-phosphate <=> UDP-alpha-D-galactose. UDP-glucose + alpha-D-Galactose 1-phosphate <=> D-Glucose 1-phosphate + UDP-alpha-D-galactose (R00955, EC 2.7.7.12). Catalysed by UDPglucose--hexose-1-phosphate uridylyltransferase: GALT (104412241).

UDP-Xyl/L-Ara biosynthesis, UDP-Glc => UDP-Xyl => UDP-L-Ala (module M00997, partly present):
(1) UDP-glucose => UDP-glucuronate. UDP-glucose + H2O + 2 NAD+ <=> UDP-glucuronate + 2 NADH + 2 H+ (R00286, EC 1.1.1.22). Catalysed by UDPglucose 6-dehydrogenase: UGDH (104399034).
(2) UDP-glucuronate => UDP-D-xylose. UDP-glucuronate <=> UDP-D-xylose + CO2 (R01384, EC 4.1.1.35). Catalysed by UDP-glucuronate decarboxylase: UXS1 (104406761).
(3) UDP-D-xylose <=> UDP-L-arabinose. Reaction R01473. No gene is listed for this step.

Further reactions:
* N-Acetyl-alpha-D-galactosamine 1-phosphate <=> UDP-N-acetyl-D-galactosamine. UTP + N-Acetyl-alpha-D-galactosamine 1-phosphate <=> Diphosphate + UDP-N-acetyl-D-galactosamine (R10183, EC 2.7.7.83). Catalysed by UDP-N-acetylglucosamine/UDP-N-acetylgalactosamine diphosphorylase: UAP1L1, UAP1.
* UDP-glucose <=> UDP-alpha-D-galactose (R00291, EC 5.1.3.2). Catalysed by UDP-glucose 4-epimerase: GALE (104408246).
* L-Fucose 1-phosphate <=> GDP-L-fucose. GTP + L-Fucose 1-phosphate <=> Diphosphate + GDP-L-fucose (R01951, EC 2.7.7.30). Catalysed by fucose-1-phosphate guanylyltransferase: FPGT (104403747).
* D-Glucosamine 6-phosphate => D-Fructose 6-phosphate. D-Glucosamine 6-phosphate + H2O <=> D-Fructose 6-phosphate + Ammonia (R00765, EC 3.5.99.6). Catalysed by glucosamine-6-phosphate deaminase: 104408959, GNPDA2 (104409699).
* Chitin => N-Acetyl-D-glucosamine. Chitin + H2O <=> N-Acetyl-D-glucosamine + Chitin (R01206, EC 3.2.1.14). Catalysed by chitinase: CHIA (104412181).
* N-Acetyl-D-mannosamine => N-Acetyl-D-mannosamine 6-phosphate. ATP + N-Acetyl-D-mannosamine <=> ADP + N-Acetyl-D-mannosamine 6-phosphate (R02705, EC 2.7.1.60). Catalysed by bifunctional UDP-N-acetylglucosamine 2-epimerase / N-acetylmannosamine kinase: GNE (104413666).
* N-Acetyl-D-glucosamine 6-phosphate => D-Glucosamine 6-phosphate. N-Acetyl-D-glucosamine 6-phosphate + H2O <=> D-Glucosamine 6-phosphate + Acetate (R02059, EC 3.5.1.25). Catalysed by N-acetylglucosamine-6-phosphate deacetylase: AMDHD2 (104399459).
* D-Glucosamine => D-Glucosamine 6-phosphate. ATP + D-Glucosamine <=> ADP + D-Glucosamine 6-phosphate (R01961, EC 2.7.1.1). Catalysed by hexokinase: 104402561, HKDC1, HK1, 104410516.
* Chitin => Chitobiose. Chitin + H2O <=> Chitobiose + Chitin (R02334, EC 3.2.1.14). Catalysed by chitinase: CHIA.
* Chitobiose => N-Acetyl-D-glucosamine. Chitobiose + H2O <=> 2 N-Acetyl-D-glucosamine (R00022, EC 3.2.1.52). Catalysed by hexosaminidase: HEXB (104400670), HEXA (104403456).
* alpha-D-Glucose 6-phosphate <=> beta-D-Fructose 6-phosphate (R02740, EC 5.3.1.9). Catalysed by glucose-6-phosphate isomerase: GPI (104405100).
* alpha-D-Glucose 6-phosphate <=> D-Fructose 6-phosphate (R13199, EC 5.3.1.9). Catalysed by glucose-6-phosphate isomerase: GPI.
* D-Fructose => D-Fructose 6-phosphate. ATP + D-Fructose <=> ADP + D-Fructose 6-phosphate (R00760, EC 2.7.1.1). Catalysed by hexokinase: 104402561, HKDC1, HK1, 104410516.
* N-Acetyl-D-galactosamine => N-Acetyl-alpha-D-galactosamine 1-phosphate. N-Acetyl-D-galactosamine + ATP <=> N-Acetyl-alpha-D-galactosamine 1-phosphate + ADP (R08967, EC 2.7.1.157). Catalysed by N-acetylgalactosamine kinase: GALK2 (104413782).

Modules complete in this genome:
* UDP-Glc biosynthesis, Glc => UDP-Glc (M00549)
* UDP-Gal biosynthesis, Gal => UDP-Gal (M00554)
* UDP-GlcNAc biosynthesis, eukaryotes, Fru-6P => UDP-GlcNAc (M00892)
* GDP-Man biosynthesis, Man => GDP-Man (M01015)
